MapMan bin: Multi-process regulation > Rop-GTPase regulatory system > RopGEF guanine nucleotide exchange factor activities > exchange factor (SWAP70)
Species: Eucalyptus grandis
Database: MapMan bin assignment (PLAZA 5.0)
Identifier: 27.4.3.3
Parent bin: Multi-process regulation > Rop-GTPase regulatory system > RopGEF guanine nucleotide exchange factor activities

Genes assigned to this bin (2):
- LOC104425054 (switch-associated protein 70)
- LOC104442285 (switch-associated protein 70)
